Organism: Marinobacter halophilus. Proteins placed by automatic annotation (unreviewed entries).

Member: pyruvate, water dikinase (EC 2.7.9.2). Genes: C7H08_16435 (A0A2T1KAV0)
  pyruvate + ATP + H2O = phosphoenolpyruvate + AMP + phosphate + 2 H(+) [RHEA:11364]
Member: glucose-6-phosphate isomerase (EC 5.3.1.9). Genes: pgi (C7H08_02605, A0A2T1KK58)
  alpha-D-glucose 6-phosphate = beta-D-fructose 6-phosphate [RHEA:11816]
Member: triose-phosphate isomerase (EC 5.3.1.1). Genes: tpiA (C7H08_07875, A0A2T1KEW6)
  D-glyceraldehyde 3-phosphate = dihydroxyacetone phosphate [RHEA:18585]
Member: phosphoenolpyruvate carboxykinase (ATP) (EC 4.1.1.49). Genes: pckA (C7H08_03880, A0A2T1KHZ0)
  oxaloacetate + ATP = phosphoenolpyruvate + ADP + CO2 [RHEA:18617]

Pathway: gluconeogenesis (carbohydrate biosynthesis) in Marinobacter halophilus.
